(R)-mevalonate biosynthesis in Thermococcus litoralis DSM 5473

Class: Metabolic intermediate biosynthesis. Proteins placed by automatic annotation (unreviewed entries).

Sub-pathway: (R)-mevalonate from acetyl-CoA
Step 3 of 3: hydroxymethylglutaryl-CoA reductase (NADPH) (EC 1.1.1.34). Genes: OCC_04595 (H3ZPR3)
  (R)-mevalonate + 2 NADP(+) + CoA = (3S)-3-hydroxy-3-methylglutaryl-CoA + 2 NADPH + 2 H(+) [RHEA:15989]
